# Cytoskeleton in muscle cells - Acropora millepora
KEGG pathway amil04820
Organism: Acropora millepora (Eukaryotes > Animals > other Eumetazoa > Cnidarians)
Genes are placed on KEGG's reference pathway by orthology. The organism may not use every step.
Class: Cellular Processes > Cell motility

Genes:
- 114969900: AMP deaminase 2-like isoform X1 [K01490; EC 3.5.4.6]
- 122961625: AMP deaminase 2-like isoform X1 [K01490; EC 3.5.4.6]
- 114971434: sodium/potassium-transporting ATPase subunit alpha-3-like [K01539; EC 7.2.2.13]
- 114971437: sodium/potassium-transporting ATPase subunit alpha-1-like isoform X1 [K01539; EC 7.2.2.13]
- 114957006: sodium/potassium-transporting ATPase subunit beta [K01540]
- 114961926: enolase-like [K01689; EC 4.2.1.11]
- 114952137: formin 2 [K02184]
- 114962338: disheveled-associated activator of morphogenesis 2-like [K04512]
- 114956219: cartilage oligomeric matrix protein-like [K04659]
- 114956221: uncharacterized protein LOC114956221 [K04659]
- 114959360: cartilage oligomeric matrix protein-like isoform X1 [K04659]
- 114959400: cartilage oligomeric matrix protein-like isoform X1 [K04659]
- 114960389: thrombospondin-2-like [K04659]
- 114977326: uncharacterized protein LOC114977326 isoform X1 [K04659]
- 114959343: actin-3 [K05692]
- 114949326: vinculin-like [K05700]
- 114947039: integrin beta-1-like [K05719]
- 114964323: integrin beta-1-like isoform X1 [K05719]
- 114958868: spectrin alpha, non-erythrocytic (fodrin) [K06114]
- 114950726: LOW QUALITY PROTEIN: spectrin beta chain, non-erythrocytic 1-like [K06115]
- 114954372: collagen alpha-3(IV) chain-like [K06237]
- 114954373: collagen alpha-1(IV) chain-like [K06237]
- 114960116: uncharacterized protein LOC114960116 [K06238]
- 114960368: LOW QUALITY PROTEIN: uncharacterized protein LOC114960368 [K06238]
- 114969735: uncharacterized protein LOC114969735 [K06238]
- 114969736: uncharacterized protein LOC114969736 isoform X1 [K06238]
- 114977829: collagen alpha-4(VI) chain-like [K06238]
- 114960886: dystroglycan 1 [K06265]
- 114955819: talin-2-like isoform X1 [K06271]
- 114963388: integrin alpha-6-like isoform X1 [K06485]
- 114971703: integrin alpha 8 [K06584]
- 114954067: lamin B [K07611]
- 114958499: cysteine and glycine-rich protein 1-like [K09377]
- 114964025: cysteine and glycine-rich protein 1-like isoform X1 [K09377]
- 114956662: myosin-10-like [K10352]
- 114958949: F-actin-capping protein subunit alpha-2-like [K10364]
- 114962032: F-actin-capping protein subunit beta-like isoform X1 [K10365]
- 114954684: dystrophin-like isoform X1 [K10366]
- 122957137: dystrophin-like isoform X1 [K10366]
- 114956187: tropomodulin [K10370]
- 114976843: tropomyosin-like [K10373]
- 114975421: tropomyosin-1, isoforms 9A/A/B-like [K10374]
- 114971858: delta-sarcoglycan [K12563]
- 114955075: alpha-sarcoglycan [K12565]
- 114957963: beta-sarcoglycan [K12566]
- 114976759: titin-like isoform X1 [K12567; EC 2.7.11.1]
- 114966450: myosin regulatory light polypeptide 9-like [K12755]
- 114953354: fibrillin-2-like isoform X1 [K17307]
- 114958254: fibrillin-1-like [K17307]
- 114959819: signal peptide, CUB and EGF-like domain-containing protein 1 [K17307]
- 114966097: fibrillin-2-like [K17307]
- 114966099: atrial natriuretic peptide-converting enzyme-like [K17307]
- 114968714: fibulin-1-like [K17307]
- 114958645: myosin heavy chain 6/7 [K17751]
- 114956738: delta(14)-sterol reductase TM7SF2-like [K19532; EC 1.3.1.70]
- 114955157: collagen type III alpha [K19720]
- 114975760: collagen alpha-1(I) chain-like [K19721]
- 114955081: PDZ and LIM domain protein 5/6/7 [K19867]
- 114959373: fibrillin 2/3 [K23342]
- 114946885: formic-like protein [K23957]
- 114957752: beta-syntrophin [K24064]
- 114969030: transmembrane protein 43 [K27488]
